Pathway: Steroid degradation - Qipengyuania aurantiaca
KEGG pathway qar00984
Organism: Qipengyuania aurantiaca (Prokaryotes > Bacteria > Alphaproteobacteria > Qipengyuania)
Genes are placed on KEGG's reference pathway by orthology. The organism may not use every step.
Only part of this genome's gene assignments is listed here.
Class: Metabolism > Xenobiotics biodegradation and metabolism

Reactions:
  Cholesterol => Cholest-4-en-3-one. Cholesterol + Oxygen <=> Cholest-4-en-3-one + Hydrogen peroxide (R01459, EC 1.1.3.6). Catalysed by cholesterol oxidase: K3148_10520.
  3-[(3aS,4S,5R,7aS)-5-Hydroxy-7a-methyl-1-oxooctahydro-1H-inden-4-yl]-3-oxopropanoyl-CoA => Acetyl-CoA + (3aS,4S,5R,7aS)-5-Hydroxy-7a-methyl-1-oxooctahydro-1H-indene-4-carboxyl-CoA. 3-[(3aS,4S,5R,7aS)-5-Hydroxy-7a-methyl-1-oxooctahydro-1H-inden-4-yl]-3-oxopropanoyl-CoA + CoA <=> (3aS,4S,5R,7aS)-5-Hydroxy-7a-methyl-1-oxooctahydro-1H-indene-4-carboxyl-CoA + Acetyl-CoA (R13479, EC 2.3.1.16). Catalysed by acetyl-CoA acyltransferase: K3148_01960, K3148_06115.
  9-Carboxy-6-methyl-3,7-dioxononanoyl-CoA => Acetyl-CoA + 7-Carboxy-4-methyl-5-oxoheptanoyl-CoA. 9-Carboxy-6-methyl-3,7-dioxononanoyl-CoA + CoA <=> 7-Carboxy-4-methyl-5-oxoheptanoyl-CoA + Acetyl-CoA (R13483, EC 2.3.1.16). Catalysed by acetyl-CoA acyltransferase: K3148_01960, K3148_06115.
  (25R)-3-Oxocholest-4-en-26-oyl-CoA <=> (25S)-3-Oxocholest-4-en-26-oyl-CoA (R13462, EC 5.1.99.4). Catalysed by alpha-methylacyl-CoA racemase: K3148_07670.
  3,24-Dioxocholest-4-en-26-oyl-CoA => Propanoyl-CoA + 3-Oxochol-4-en-24-oyl-CoA. 3,24-Dioxocholest-4-en-26-oyl-CoA + CoA <=> 3-Oxochol-4-en-24-oyl-CoA + Propanoyl-CoA (R13467, EC 2.3.1.16). Catalysed by acetyl-CoA acyltransferase: K3148_01960, K3148_06115.
  3,22-Dioxochol-4-en-24-oyl-CoA => Acetyl-CoA + 3-Oxopregnene-20-carboxyl-CoA. 3,22-Dioxochol-4-en-24-oyl-CoA + CoA <=> 3-Oxopregnene-20-carboxyl-CoA + Acetyl-CoA (R13471, EC 2.3.1.16). Catalysed by acetyl-CoA acyltransferase: K3148_01960, K3148_06115.
